Flagellar assembly - Acetomicrobium mobile
KEGG pathway amo02040
Organism: Acetomicrobium mobile (Prokaryotes > Bacteria > Synergistota > Acetomicrobium)
Derived from the reference map by orthology, which does not show that the pathway is active here.
Class: Cellular Processes > Cell motility

## Genes
Anamo_0260: flagellar hook-basal body complex protein FliE [K02408]
Anamo_0261: flagellar basal-body M-ring protein/flagellar hook-basal body protein FliF [K02409]
Anamo_0262: flagellar motor switch protein FliG [K02410]
Anamo_0263: flagellar biosynthesis/type III secretory pathway protein [K02411]
Anamo_0264: type III secretion system ATPase, FliI/YscN [K02412; EC 7.4.2.8]
Anamo_0265: flagellar biosynthesis chaperone [K02413]
Anamo_0274: flagellar basal body-associated protein [K02415]
Anamo_0275: flagellar motor switch protein FliM [K02416]
Anamo_0276: flagellar motor switch protein FliN [K02417]
Anamo_0279: flagellar biosynthetic protein FliP [K02419]
Anamo_0280: flagellar biosynthetic protein FliQ [K02420]
Anamo_0281: flagellar biosynthetic protein FliR [K02421]
Anamo_0283: flagellar biosynthesis protein FlhA [K02400]
Anamo_0282: flagellar biosynthetic protein FlhB [K02401]
Anamo_0512: flagella basal body P-ring formation protein FlgA [K02386]
Anamo_0258: flagellar basal-body rod protein FlgB [K02387]
Anamo_0259: flagellar basal-body rod protein FlgC [K02388]
Anamo_0269: flagellar hook capping protein [K02389]
Anamo_0270: flagellar hook-basal body protein [K02390]
Anamo_0510: flagellar basal-body rod protein FlgF [K02391]
Anamo_0511: flagellar basal-body rod protein FlgG [K02392]
Anamo_0513: flagellar basal body L-ring protein [K02393]
Anamo_0514: flagellar basal-body P-ring protein [K02394]
Anamo_0515: hypothetical protein [K02395]
Anamo_0525: flagellar hook-associated protein FlgK [K02396]
Anamo_0526: flagellar hook-associated protein 3 [K02397]
Anamo_0528: flagellin/flagellar hook associated protein [K02406]
Anamo_1483: flagellar capping protein [K02407]
Anamo_0658: flagellar biosynthetic protein FliS [K02422]
Anamo_0272: flagellar motor component [K02556]
Anamo_0273: flagellar motor protein [K02557]
Anamo_0523: anti-sigma-28 factor, FlgM family [K02398]
Anamo_0432: RNA polymerase sigma factor, sigma-70 family [K03086]
Anamo_0292: RNA polymerase, sigma 28 subunit, SigD/FliA/WhiG [K02405]
